S-adenosyl-L-methionine biosynthesis in Candidatus Vesicomyidisocius calyptogenae

Class: Amino-acid biosynthesis. Proteins placed by automatic annotation (unreviewed entries).

Sub-pathway: S-adenosyl-L-methionine from L-methionine
Step 1 of 1: methionine adenosyltransferase (EC 2.5.1.6). Genes: metK (COSY_0683, A5CW72)
  L-methionine + ATP + H2O = S-adenosyl-L-methionine + phosphate + diphosphate [RHEA:21080]
